# immunodeficiency 64

Organism: Mus musculus
Source: Rat Genome Database disease ontology annotations
Evidence codes: ISO sequence orthology

A T cell, B cell, and NK cell deficiency characterized by variably decreased numbers of T cells, lesser deficiencies of B and NK cells, decreased phosphorylation of the extracellular-signal-regulated serine kinase ERK in T and B cells, and onset in early childhood of recurrent bacterial, viral, and fungal infections that has material basis in homozygous or compound heterozygous mutation in the RASGRP1 gene on chromosome 15q14.

Genes annotated directly (1):
- Rasgrp1 (RAS guanyl releasing protein 1): ISO from OMIM; ISO from ClinVar PMID:11017103

Identifier: DOID:0111980
Synonyms: IMD64; immunodeficiency-64 with lymphoproliferation; RASGRP1-RELATED CONDITION
Parent terms: is a autosomal recessive disease; is a T cell, B cell, and NK cell deficiency
